# Solute transport > porins > VDAC voltage-gated anion channel

Organism: Galdieria sulphuraria
Source: MapMan bin assignment (Mercator4 X4, Ensembl Plants 39)

Genes assigned to this bin (1):
- Gasu_24570 (voltage-dependent anion channel, MPP family)

Identifier: 24.4.1
Parent bin: Solute transport > porins
